EMBL GEMs Niastella vici DJ57, a genome-scale metabolic model of Niastella vici DJ57: subsystems with one or two reactions
The model file names no subsystems; reactions are grouped by the subsystem or pathway that their identifiers have in BiGG, VMH, KEGG or MetaCyc, so a group may be only a fragment of its pathway.

Benzoate degradation
- CoA + 3-Oxoadipyl-CoA => Acetyl-CoA + Succinyl-CoA in the cytosol. 3-oxoadipyl-CoA thiolase (EC 2.3.1.174), encoded by WP_081151189.1.

Urea cycle and metabolism of amino groups
- 4-Aminobutanal + H2O + NADP+ => 4-Aminobutanoate + 2 H+ + NADPH in the cytosol. 4-Aminobutyraldehyde:NAD+ oxidoreductase (EC 1.2.1.3), encoded by WP_081154853.1.

Carbohydrate Metabolism
- (S)-2-Acetolactate + H+ => CO2 + R Acetoin in the cytosol. Acetolactate decarboxylase (EC 4.1.1.5), encoded by WP_081153999.1.

Pyruvate Met
- Acetyl phosphate + H2O => Acetate + H+ + Phosphate in the cytosol. Acylphosphatase (2) (EC 3.6.1.7), encoded by WP_081147869.1.

Thiamine metabolism
- 5-amino-1-(5-phospho-D-ribosyl)imidazole + 2 H+ => 4-Amino-5-hydroxymethyl-2-methylpyrimidine + Glycolaldehyde + Phosphate in the cytosol. 4 amino 5 hydroxymethyl 2 methylpyrimidine synthetase, no gene assigned.

IMP Biosynthesis
- 5-amino-1-(5-phospho-D-ribosyl)imidazole + CO2 <=> 5-amino-1-(5-phospho-D-ribosyl)imidazole-4-carboxylate + H+ in the cytosol. Phosphoribosylaminoimidazole carboxylase (EC 4.1.1.21), encoded by WP_081155200.1 or (WP_081155196.1 and WP_081155200.1).

Glycerolipid metabolism
- D-Glyceraldehyde + H+ + NADPH => Glycerol + NADP+ in the cytosol. Alcohol dehydrogenase  glycerol  NADP (EC 1.1.1.72), encoded by WP_081147892.1 or WP_081153836.1.
- D-Glyceraldehyde + H2O + NAD+ => (R)-Glycerate + 2 H+ + NADH in the cytosol. D-Glyceraldehyde dehydrogenase (EC 1.2.1.3), encoded by WP_081154853.1.

Phenylalanine, tyrosine and tryptophan biosynthesis
- Chorismate + Ammonium => Anthranilate + H+ + H2O + Pyruvate in the cytosol. Anthranilate synthase 2 (EC 4.1.3.27), encoded by WP_081149196.1 and WP_081149198.1.

Urea cycle/amino group metabolism
- L-Arginine + H2O => Ornithine + Urea in the cytosol. Arginase (EC 3.5.3.1), encoded by WP_081145520.1.

Alternate Carbon and Nitrogen source, Amines and Polyamines Metabolism
- Betaine aldehyde + H2O + NADP+ => Glycine betaine + 2 H+ + NADPH in the cytosol. Betaine-aldehyde dehydrogenase (EC 1.2.1.8), no gene assigned.
- H2O + Choline sulfate => Choline + H+ + Sulfate in the cytosol. CHOLINE-SULFATASE-RXN (EC 3.1.6.6), encoded by WP_081155822.1.

Butanoate metabolism
- NAD+ + R R 2 3 Butanediol <=> H+ + NADH + R Acetoin in the cytosol. R R  butanediol dehydrogenase (EC 1.1.1.4), encoded by WP_081154871.1.
- CO2 + H2O <=> H+ + Bicarbonate in the cytosol. HCO3 equilibration reaction (EC 4.2.1.1), encoded by WP_081144683.1 or WP_081144684.1 (can also be spontaneous).

Transport, ABC system
- ATP [cytosol] + H2O [cytosol] + Choline sulfate [periplasm] => ADP [cytosol] + H+ [cytosol] + Phosphate [cytosol] + Choline sulfate [cytosol]. Choline sulfate ABC transporter, no gene assigned.

Purine metabolism
- ATP + Deoxyadenosine => ADP + DAMP + H+ in the cytosol. Deoxyadenosine kinase (EC 2.7.1.76), encoded by WP_081146469.1.
- ATP + Deoxyguanosine => ADP + DGMP + H+ in the cytosol. Deoxyguanosine kinase (EC 2.7.1.113, 2.7.1.145, 2.7.1.74), encoded by WP_081150820.1.

Pyrimidine metabolism
- CTP + H+ + H2O => Ammonium + UTP in the cytosol. DCTP deaminase (EC 3.5.4.13), encoded by WP_081149362.1.

UTP/CTP de novo Synthesis
- (S)-Dihydroorotate + Menaquinone 6 <=> Orotate + Menaquinol 6 in the cytosol. DHORD3 (EC 1.3.3.1), encoded by WP_081146634.1.

Phenylacetyl-CoA pathway
- CoA + 2 H2O + 1,2-Dihydroxy-1,2-dihydrophenylacetyl-CoA => (3S)-3-Hydroxyadipyl-CoA + Acetyl-CoA + H+ + H2 in the cytosol. 1,2-Dihydroxy-1,2-dihydrophenylacetyl-CoA Hydratase/Isomerase/Ketothiolase complex, encoded by WP_081145607.1 and WP_081148075.1 and WP_081151189.1.

Polyprenyl Metabolism
- Farnesyl diphosphate + 7 Isopentenyl diphosphate => 7 Diphosphate + All trans Decaprenyl diphosphate in the cytosol. Decaprenyl synthase (EC 2.5.1.91), encoded by WP_081145145.1.
- Isopentenyl diphosphate + All trans Decaprenyl diphosphate => Diphosphate + Undecaprenyl diphosphate in the cytosol. Undecaprenyl-diphosphate synthase, encoded by WP_081145145.1.

Pyrimidine catabolism
- 5,6-dihydrouracil + NADP+ <=> H+ + NADPH + Uracil in the cytosol. Dihydrouracil dehydrogenase (NADP) (EC 1.3.1.2), encoded by WP_081149436.1.

Cellulose Metabolism
- 124 H2O + Celluose (n=500 repeating units, beta-1,4 glc) => 125 Cellulose (n=4 repeating units) in the extracellular space. Endoglucanase (beta-1,4 glc) (extracellular), encoded by WP_081152833.1.

Fatty Acid Metabolism
- 3 H+ + Malonyl-CoA + 2 NADPH + Octadecanoate (n-C18:0) => CO2 + CoA + H2O + 2 NADP+ + Arachidic acid in the cytosol. FAS200, no gene assigned.
- H2O + Phosphatidyl 1D myo inositol => 1,2-Diacyl-sn-glycerol (dihexadecanoyl, n-C16:0) + H+ + 1D-myo-Inositol 1-phosphate in the cytosol. PLCD, encoded by WP_081148454.1.

Methane metabolism
- Formate + NAD+ => CO2 + NADH in the cytosol. Formate dehydrogenase (EC 1.2.1.2), encoded by WP_081148202.1 and WP_081148204.1.

Energy Metabolism
- 2 Fe3+ [extracellular space] + Ubiquinol [cytosol] => 2 Fe2+ [extracellular space] + 2 H+ [extracellular space] + Ubiquinone [cytosol]. Quinon:iron(III) oxidoreductase, no gene assigned.
- 3 H+ [cytosol] + NADH [cytosol] + Ubiquinone [cytosol] => NAD+ [cytosol] + 2 H+ [extracellular space] + Ubiquinol [cytosol]. NADH dehydrogenase, encoded by WP_081151218.1.

Iron uptake and metabolism
- 2 Flavodoxin semi oxidized + NADPH => 2 Flavodoxin reduced + H+ + NADP+ in the cytosol. Flavodoxin reductase (NADPH), no gene assigned.

Photosynthesis
- H+ + NADP+ + 2 Reduced ferredoxin <=> NADPH + 2 Oxidized ferredoxin in the cytosol. Ferredoxin---NADP+ reductase (EC 1.18.1.2), no gene assigned.

Respiratory chain
- NADP+ + Reduced ferredoxin <=> H+ + NADPH + Oxidized ferredoxin in the cytosol. FRDO (EC 1.18.1.2), encoded by WP_081144696.1 and WP_081144815.1.
- D-Lactate + Menaquinone 6 => Pyruvate + Menaquinol 6 in the cytosol. LDH D1, encoded by WP_081152647.1.

Glycolysis
- FAD [cytosol] + D-Gluconate [periplasm] <=> FADH2 [cytosol] + 2-Dehydro-D-gluconate [periplasm]. GADktpp (EC 1.1.99.3), encoded by WP_081147863.1 and WP_081155259.1.

Putative Transporters
- D-Galactarate [extracellular space] + H+ [extracellular space] <=> D-Galactarate [cytosol] + H+ [cytosol]. D-galactarte transport via proton symport, reversible, no gene assigned.
- D-Glucarate [extracellular space] + H+ [extracellular space] <=> D-Glucarate [cytosol] + H+ [cytosol]. D-glucarate transport via proton symport, reversible, no gene assigned.

Glyoxylate and dicarboxylate metabolism
- Glycine + H2O + O2 => Glyoxylate + Hydrogen peroxide + Ammonium in the cytosol. Glycine oxidase (EC 1.4.3.19, 1.4.3.3), encoded by WP_081147834.1.
- Glyoxylate + H2O + NAD+ => 2 H+ + NADH + Oxalate in the cytosol. Glyoxylate oxidase, encoded by WP_081154853.1.

Glyoxylate Metabolism
- Glyoxylate + H+ + NADH => Glycolate + NAD+ in the cytosol. Glycolate dehydrogenase (NAD) (EC 1.1.1.79), encoded by WP_081148111.1.

Calvin cycle/Pentose phosphate pathway
- (R)-S-Lactoylglutathione <=> Reduced glutathione + Methylglyoxal in the cytosol. Glyoxalase I; Ni-dependent (EC 4.4.1.5), encoded by WP_081150495.1.

Glutathione metabolism
- 2 Reduced glutathione + Hydrogen peroxide => Oxidized glutathione + 2 H2O in the cytosol. Glutathione peridoxase (EC 1.11.1.9), encoded by WP_081145876.1.
- ATP + 2 H2O + 5-Oxoproline => ADP + L-Glutamate + H+ + Phosphate in the cytosol. 5-Oxoproline amidohydrolase (ATP-hydrolysing) (ir) (EC 3.5.2.9), no gene assigned.

Citrate cycle (TCA cycle)
- Isocitrate + NAD+ <=> 2-Oxoglutarate + CO2 + NADH in the cytosol. Isocitrate dehydrogenase (NAD) (EC 1.1.1.41), encoded by WP_081144503.1.

Fatty acid elongation
- Acetyl-CoA + 20 H+ + 7 Malonyl-CoA + 14 NADPH => 7 CO2 + 8 CoA + 6 H2O + Hexadecanoate (n-C16:0) + 14 NADP+ in the cytosol. B-ketoacyl synthetase (palmitate, n-C16:0) (EC 2.3.1.85), encoded by WP_081146705.1 and WP_081155891.1.

Laminarine Metabolism
- H2O + Laminaribiose => 2 D-Glucose in the cytosol. Laminaribiase, encoded by WP_081152994.1 or WP_081155314.1.
- 14 H2O + Laminarin (n=30 repeat units, beta -1,3 glc) => 15 Laminaribiose in the extracellular space. Laminarinase (extracellular), encoded by WP_081150511.1.

Fructose and mannose metabolism
- GTP + H+ + D-Mannose 1-phosphate => GDP-D-mannose + Diphosphate in the cytosol. Mannose 1 phosphate guanylyltransferase (EC 2.7.7.13), encoded by WP_081144663.1 or WP_081154183.1.
- H+ [extracellular space] + L-Rhamnose [extracellular space] => H+ [cytosol] + L-Rhamnose [cytosol]. L-rhamnose transport via proton symport, encoded by WP_081145409.1.

Inositol phosphate metabolism
- D-Glucose 6-phosphate => 1D-myo-Inositol 1-phosphate in the cytosol. Myo Inositol 1 phosphate synthase (EC 5.5.1.4), encoded by WP_081156154.1.

1 2 Propanediol Catabolism
- CoA + NAD+ + Propanal <=> H+ + NADH + Propanoyl-CoA in the cytosol. Methylmalonate-semialdehyde dehydrogenase (propanol) (EC 1.2.1.87), encoded by WP_081149425.1.

Inositol Metabolism
- CoA + Malonate semialdehyde + NAD+ => Acetyl-CoA + CO2 + NADH in the cytosol. Methylmalonate-semialdehyde dehydrogenase (malonic semialdehyde) (EC 1.2.1.27), encoded by WP_081149425.1.

Oxidoreduction of electron transfer metabolites
- 4.5 H+ [cytosol] + NADH [cytosol] + Ubiquinone-8 [cytosol] => NAD+ [cytosol] + Ubiquinol-8 [cytosol] + 3.5 H+ [extracellular space]. NADH dehydrogenase (ubiquinone-8 & 3.5 protons) (EC 1.6.5.3), encoded by WP_081154441.1 and WP_081154444.1 and WP_081154458.1 and WP_081154461.1 and WP_081154463.1 and WP_081154466.1 and WP_081154469.1 and WP_081154472.1 and WP_081154475.1 and WP_081154477.1 and WP_081154480.1 and WP_081154482.1 and WP_081154484.1.

Other
- H+ + Ammonia <=> Ammonium in the cytosol. Ammomnium proton dissociation, spontaneous (no gene).

Biomass and maintenance functions
- ATP + H2O => ADP + H+ + Phosphate in the cytosol. Nucleoside-triphosphatase (ATP) (EC 3.6.4.9), encoded by WP_081146733.1 or WP_081148232.1 or WP_081149045.1.
- ATP + H2O => ADP + H+ + Phosphate in the cytosol. ATP maintenance requirement (EC 3.6.1.15, 3.6.1.3, 3.6.1.5), spontaneous (no gene).

Nitrite metabolism
- Nitrate + Reduced thioredoxin => H2O + Nitrite + Oxidized thioredoxin in the cytosol. NTRARz, encoded by WP_081144996.1.

Gluconeogenesis
- H+ + Pyruvate + Lipoamide => CO2 + S-Acetyldihydrolipoamide in the cytosol. Pyruvate dehydrogenase (lipoamide) (EC 1.2.4.1), encoded by WP_081147491.1 or WP_081147989.1.
- CoA + S-Acetyldihydrolipoamide <=> Acetyl-CoA + Dihydrolipoamide in the cytosol. Pyruvate dehydrogenase (dihydrolipoamide) reversible (EC 2.3.1.12), no gene assigned.

Phenylalanine metabolism
- H2 + O2 + Phenylacetyl-CoA => 1,2-Dihydroxy-1,2-dihydrophenylacetyl-CoA in the cytosol. Phenylacetyl-CoA oxygenase/reductase, encoded by (WP_081145632.1 and WP_081148071.1 and WP_081148072.1 and WP_081148073.1 and WP_081148074.1) or (WP_081148071.1 and WP_081148072.1 and WP_081148073.1 and WP_081148074.1 and WP_081155935.1).

Respiration
- ATP + Diphosphate => ADP + Inorganic triphosphate in the cytosol. Polyphosphate kinase, encoded by WP_081146762.1 or WP_081151922.1 or WP_081155213.1.
- ATP + Phosphate => ADP + Diphosphate in the cytosol. Polyphosphate kinase, encoded by WP_081146762.1 or WP_081155213.1.

Redox Metabolism
- Hydrogen peroxide + Methanol => Formaldehyde + 2 H2O in the cytosol. Peroxidase (multiple substrates) (EC 1.11.1.7), encoded by WP_081152517.1.

Vitamin B6 metabolism
- O2 + Pyridoxine => Hydrogen peroxide + Pyridoxal in the cytosol. Pyridoxine oxidase (EC 1.4.3.5), encoded by WP_081145660.1.

Pyridoxine Metabolism
- 2 Hydrogen peroxide + Pyridoxamine => 2 H2O + Ammonium + 0.5 O2 + Pyridoxal in the cytosol. Pyridoxal oxidase (EC 1.4.3.5), encoded by WP_081145660.1.

Alternate Carbon source
- H2O + Raffinose => D-Fructose + Melibiose in the periplasm. Raffinose hydrolase (EC 3.2.1.26), no gene assigned.

Phosphate and sulfur
- 4 H+ + 3 NADPH + Sulfite => 3 H2O + Hydrogen sulfide + 3 NADP+ in the cytosol. Sulfite reductase  NADPH2 (EC 1.8.1.2), encoded by WP_081151002.1 or WP_081151004.1.

Lipopolysaccharide biosynthesis
- DTDP-L-rhamnose + NADP+ <=> DTDP-4-dehydro-6-deoxy-L-mannose + H+ + NADPH in the cytosol. DTDP-4-dehydrorhamnose reductase (EC 1.1.1.133), encoded by WP_081149547.1.

Cofactor and Prosthetic Group Metabolism
- Hydrogen peroxide + Reduced thioredoxin => 2 H2O + Oxidized thioredoxin in the cytosol. Hydrogen peroxide reductase (thioredoxin) (EC 1.11.1.16), encoded by (WP_081144996.1 and WP_081147219.1) or (WP_081144996.1 and WP_081155684.1) or (WP_081145515.1 and WP_081145936.1) or (WP_081145936.1 and WP_081154737.1) or (WP_081145936.1 and WP_081154738.1).

Tryptophan metabolism
- 2-Oxoglutarate + L-Tryptophan <=> L-Glutamate + Indolepyruvate in the cytosol. Tryptophan transaminase (EC 2.6.1.27), encoded by WP_081146979.1 or WP_081151868.1 or WP_081155055.1.

UREA CYCLE
- 2 H+ + H2O + Urea => CO2 + 2 Ammonium in the cytosol. Urease (EC 3.5.1.5), encoded by (WP_081149409.1 and WP_081149411.1 and WP_081149414.1) or (WP_081149401.1 and WP_081149404.1 and WP_081149406.1 and WP_081149407.1 and WP_081149409.1 and WP_081149411.1).